Protoporphyrin-IX biosynthesis in Pseudoluteimonas lycopersici

Class: Porphyrin-containing compound metabolism. Proteins placed by automatic annotation (unreviewed entries).

Sub-pathway: 5-aminolevulinate from L-glutamyl-tRNA(Glu)
Step 1 of 2: glutamyl-tRNA reductase (EC 1.2.1.70). Genes: hemA (FNZ56_12650, A0A516V816)
  (S)-4-amino-5-oxopentanoate + tRNA(Glu) + NADP(+) = L-glutamyl-tRNA(Glu) + NADPH + H(+) [RHEA:12344]
Step 2 of 2: glutamate-1-semialdehyde 2,1-aminomutase (EC 5.4.3.8). Genes: hemL (FNZ56_07260, A0A516V581)
  (S)-4-amino-5-oxopentanoate = 5-aminolevulinate [RHEA:14265]

Sub-pathway: coproporphyrinogen-III from 5-aminolevulinate
Step 1 of 4: porphobilinogen synthase (EC 4.2.1.24). Genes: hemB (FNZ56_09965, A0A516V6N8)
  2 5-aminolevulinate = porphobilinogen + 2 H2O + H(+) [RHEA:24064]
Step 2 of 4: hydroxymethylbilane synthase (EC 2.5.1.61). Genes: hemC (FNZ56_10445, A0A516V6Z6)
  4 porphobilinogen + H2O = hydroxymethylbilane + 4 NH4(+) [RHEA:13185]
Step 3 of 4: uroporphyrinogen-III synthase (EC 4.2.1.75). Genes: FNZ56_08820 (A0A516V8F6)
  hydroxymethylbilane = uroporphyrinogen III + H2O [RHEA:18965]
Step 4 of 4: uroporphyrinogen decarboxylase (EC 4.1.1.37). Genes: hemE (FNZ56_06445, A0A516V4R9)
  uroporphyrinogen III + 4 H(+) = coproporphyrinogen III + 4 CO2 [RHEA:19865]

Sub-pathway: protoporphyrinogen-IX from coproporphyrinogen-III (O2 route)
Step 1 of 1: coproporphyrinogen oxidase (EC 1.3.3.3). Genes: hemF (FNZ56_10125, A0A516V6T3)
  coproporphyrinogen III + O2 + 2 H(+) = protoporphyrinogen IX + 2 CO2 + 2 H2O [RHEA:18257]

Sub-pathway: protoporphyrin-IX from protoporphyrinogen-IX
Step 1 of 1. Genes: FNZ56_00550 (A0A516V1T2)
  protoporphyrinogen IX + 3 A = protoporphyrin IX + 3 AH2 [RHEA:62000]
